# Folate transport and metabolism - Algoriphagus sp. NBT04N3
KEGG pathway algo04981
Organism: Algoriphagus sp. NBT04N3 (Prokaryotes > Bacteria > Bacteroidota > Algoriphagus)
The steps and any description are KEGG's general ones. This genome's genes are matched to them by orthology.
Class: Organismal Systems > Digestive system

[Genes]
GYM62_20140: 5-formyltetrahydrofolate cyclo-ligase [K01934; EC 6.3.3.2]
GYM62_07875: dihydrofolate reductase [K00287; EC 1.5.1.3]
GYM62_16755: serine hydroxymethyltransferase [K00600; EC 2.1.2.1]
GYM62_03635: thymidylate synthase [K00560; EC 2.1.1.45]
metH (GYM62_08290): methionine synthase [K00548; EC 2.1.1.13]
GYM62_08295: 5-methyltetrahydrofolate--homocysteine methyltransferase [K00548; EC 2.1.1.13]
